Pathway: D-Amino acid metabolism - Dyadobacter sandarakinus
KEGG pathway dsn00470
Organism: Dyadobacter sandarakinus (Prokaryotes > Bacteria > Bacteroidota > Dyadobacter)
Projected from a reference pathway through KEGG orthologs, so not all of it need apply to this organism.
Only part of this genome's gene assignments is listed here.
Class: Metabolism > Metabolism of other amino acids

[Hydroxyproline degradation, trans-4-hydroxy-L-proline => 2-oxoglutarate (module M00948, partly present)]
Step 1: Hydroxyproline <=> cis-4-Hydroxy-D-proline (R03296, EC 5.1.1.8). Catalysed by 4-hydroxyproline epimerase: HWI92_16325.
Step 2: cis-4-Hydroxy-D-proline => 1-Pyrroline-4-hydroxy-2-carboxylate. Reaction R11428.
Step 3: 1-Pyrroline-4-hydroxy-2-carboxylate => 2,5-Dioxopentanoate. 1-Pyrroline-4-hydroxy-2-carboxylate + H2O <=> 2,5-Dioxopentanoate + Ammonia (R02280, EC 3.5.4.22). Catalysed by 1-pyrroline-4-hydroxy-2-carboxylate deaminase: HWI92_16335.
Step 4: 2,5-Dioxopentanoate => 2-Oxoglutarate. 2,5-Dioxopentanoate + NADP+ + H2O <=> 2-Oxoglutarate + NADPH + H+ (R00264, EC 1.2.1.26). Catalysed by 2,5-dioxopentanoate dehydrogenase: HWI92_09365, HWI92_16330.

[Further reactions]
  cis-4-Hydroxy-D-proline => 1-Pyrroline-4-hydroxy-2-carboxylate. cis-4-Hydroxy-D-proline + Oxygen <=> 1-Pyrroline-4-hydroxy-2-carboxylate + Hydrogen peroxide (R04221, EC 1.4.3.3). Catalysed by D-amino-acid oxidase: HWI92_22795.
  D-Ornithine => 5-Amino-2-oxopentanoic acid. D-Ornithine + H2O + Oxygen <=> 5-Amino-2-oxopentanoic acid + Ammonia + Hydrogen peroxide (R02457, EC 1.4.3.3). Catalysed by D-amino-acid oxidase: HWI92_22795.
  D-Ornithine <=> 5-Amino-2-oxopentanoic acid. D-Ornithine + 2-Oxo acid <=> 5-Amino-2-oxopentanoic acid + D-Amino acid (R02459, EC 2.6.1.21). Catalysed by D-alanine transaminase: HWI92_19795.
  D-Arginine => 5-Guanidino-2-oxopentanoate. D-Arginine + H2O + Oxygen <=> 5-Guanidino-2-oxopentanoate + Ammonia + Hydrogen peroxide (R02923, EC 1.4.3.3). Catalysed by D-amino-acid oxidase: HWI92_22795.
  D-Arginine <=> 5-Guanidino-2-oxopentanoate. D-Arginine + 2-Oxo acid <=> 5-Guanidino-2-oxopentanoate + D-Amino acid (R02924, EC 2.6.1.21). Catalysed by D-alanine transaminase: HWI92_19795.
  L-Alanine <=> D-Alanine (R00401, EC 5.1.1.1). Catalysed by Alr-MurF fusion protein: HWI92_13065.
  D-Alanine <=> Pyruvate. D-Alanine + 2-Oxoglutarate <=> Pyruvate + D-Glutamate (R01148, EC 2.6.1.21). Catalysed by D-alanine transaminase: HWI92_19795.
  D-Alanine => D-Alanyl-D-alanine. ATP + 2 D-Alanine <=> ADP + Orthophosphate + D-Alanyl-D-alanine (R01150, EC 6.3.2.4). Catalysed by D-alanine-D-alanine ligase: HWI92_13305.
  D-Alanine <=> Pyruvate. D-Amino acid + Pyruvate <=> 2-Oxo acid + D-Alanine (R01344, EC 2.6.1.21). Catalysed by D-alanine transaminase: HWI92_19795.
  D-Glutamate => UDP-N-acetylmuramoyl-L-alanyl-D-glutamate. ATP + UDP-N-acetylmuramoyl-L-alanine + D-Glutamate <=> ADP + Orthophosphate + UDP-N-acetylmuramoyl-L-alanyl-D-glutamate (R02783, EC 6.3.2.9). Catalysed by UDP-N-acetylmuramoylalanine--D-glutamate ligase: murD (HWI92_20500).
  N-Acetyl-D-glutamate <=> N-Acetyl-L-glutamate (R13097, EC 5.1.1.25). Catalysed by L-Ala-D/L-Glu epimerase / N-acetyl-D-glutamate racemase: HWI92_18375.
  L-Glutamate <=> D-Glutamate (R00260, EC 5.1.1.3). Catalysed by glutamate racemase: murI (HWI92_20655).
  D-Phenylalanine => Phenylpyruvate. D-Phenylalanine + H2O + Quinone <=> Phenylpyruvate + Ammonia + Hydroquinone (R01374, EC 1.4.5.1). Catalysed by D-amino-acid dehydrogenase: HWI92_16320.
  D-Phenylalanine <=> Phenylpyruvate. D-Phenylalanine + 2-Oxoglutarate <=> Phenylpyruvate + D-Glutamate (R01582, EC 2.6.1.21). Catalysed by D-alanine transaminase: HWI92_19795.
  D-Proline => 1-Pyrroline-2-carboxylate. D-Proline + Oxygen <=> 1-Pyrroline-2-carboxylate + Hydrogen peroxide (R02894, EC 1.4.3.3). Catalysed by D-amino-acid oxidase: HWI92_22795.
  LL-2,6-Diaminoheptanedioate <=> meso-2,6-Diaminoheptanedioate (R02735, EC 5.1.1.7). Catalysed by diaminopimelate epimerase: HWI92_12590.
  meso-2,6-Diaminoheptanedioate => L-Lysine. meso-2,6-Diaminoheptanedioate <=> L-Lysine + CO2 (R00451, EC 4.1.1.20). Catalysed by diaminopimelate decarboxylase: lysA (HWI92_14005).
  D-Lysine => 6-Amino-2-oxohexanoate. D-Lysine + 2-Oxo acid <=> 6-Amino-2-oxohexanoate + D-Amino acid (R02851, EC 2.6.1.21). Catalysed by D-alanine transaminase: HWI92_19795.
